Aminoacyl-tRNA biosynthesis in Butyrivibrio sp. CAG:318 (metagenomic species pangenome msp_0294)
Subsystem of Gut microbiome atlas model msp_0294, a genome-scale metabolic model of Butyrivibrio sp. CAG:318 (metagenomic species pangenome msp_0294). It holds 18 reactions.
The model file names no subsystems; reactions are grouped by the subsystem or pathway that their identifiers have in BiGG, VMH, KEGG or MetaCyc, so a group may be only a fragment of its pathway.

- ATP + H+ + L-Tyrosine + tRNA(Tyr) → PPi + AMP + L-Tyrosyl-tRNA(Tyr) in the cytosol. L-Tyrosine:tRNA(Tyr) ligase (AMP-forming) (EC 6.1.1.1), no gene assigned.
- ATP + L-Alanine + H+ + tRNA(Ala) → PPi + AMP + L-Alanyl-tRNA in the cytosol. L-Alanine:tRNA(Ala) ligase (AMP-forming) (EC 6.1.1.7), no gene assigned.
- ATP + L-Arginine + H+ + tRNA(Arg) → PPi + AMP + L-Arginyl-tRNA in the cytosol. L-Arginine:tRNA(Arg) ligase (AMP-forming) (EC 6.1.1.19), no gene assigned.
- ATP + H+ + L-Asparagine + tRNA(Asn) → PPi + AMP + Asn-tRNA(Asn) in the cytosol. L-Asparagine:tRNA(Asn) ligase (AMP-forming) (EC 6.1.1.22), no gene assigned.
- ATP + H+ + L-Cysteine + tRNA(Cys) → PPi + AMP + L-Cysteinyl-tRNA(Cys) in the cytosol. L-Cysteine:tRNA(Cys) ligase (AMP-forming) (EC 6.1.1.16), no gene assigned.
- ATP + L-Glutamine + H+ + tRNA(Gln) → PPi + AMP + Gln-tRNA(Gln) in the cytosol. L-Glutamine:tRNA(Gln) ligase (AMP-forming) (EC 6.1.1.18), no gene assigned.
- ATP + Glycine + H+ + tRNA(Gly) → PPi + AMP + Glycyl-tRNA(Gly) in the cytosol. Glycine:tRNA(Gly) ligase (AMP-forming) (EC 6.1.1.14), no gene assigned.
- ATP + H+ + L-Histidine + tRNA(His) → PPi + AMP + L-Histidyl-tRNA(His) in the cytosol. L-Histidine:tRNA(His) ligase (AMP-forming) (EC 6.1.1.21), no gene assigned.
- ATP + H+ + L-Isoleucine + tRNA(Ile) → PPi + AMP + L-Isoleucyl-tRNA(Ile) in the cytosol. L-Isoleucine:tRNA(Ile) ligase (AMP-forming) (EC 6.1.1.5), no gene assigned.
- ATP + H+ + L-Leucine + tRNA(Leu) → PPi + AMP + L-Leucyl-tRNA in the cytosol. L-Leucine:tRNA(Leu) ligase (AMP-forming) (EC 6.1.1.4), no gene assigned.
- ATP + L-Methionine + H+ + tRNA(Met) → PPi + AMP + L-Methionyl-tRNA in the cytosol. L-Methionine:tRNAMet ligase (AMP-forming) (EC 6.1.1.10), no gene assigned.
- ATP + L-Phenylalanine + H+ + tRNA(Phe) → PPi + AMP + L-Phenylalanyl-tRNA(Phe) in the cytosol. L-Phenylalanine:tRNA(Ala) ligase (AMP-forming) (EC 6.1.1.20), no gene assigned.
- ATP + H+ + L-Proline + tRNA(Pro) → PPi + AMP + L-Prolyl-tRNA(Pro) in the cytosol. L-Proline:tRNA(Pro) ligase (AMP-forming) (EC 6.1.1.15), no gene assigned.
- ATP + L-Serine + tRNA(Ser) → PPi + AMP + L-Seryl-tRNA(Ser) in the cytosol. L-Serine:tRNA(Ser) ligase (AMP-forming) (EC 6.1.1.11), no gene assigned.
- ATP + L-Threonine + tRNA(Thr) → PPi + AMP + L-Threonyl-tRNA(Thr) in the cytosol. L-Threonine:tRNA(Thr) ligase (AMP-forming) (EC 6.1.1.3), no gene assigned.
- ATP + L-Tryptophan + H+ + tRNA(Trp) → PPi + AMP + L-Tryptophanyl-tRNA(Trp) in the cytosol. L-Tryptophan -tRNA(Trp) ligase (AMP-forming) (EC 6.1.1.2), no gene assigned.
- ATP + H+ + L-Valine + tRNA(Val) → PPi + AMP + L-Valyl-tRNA(Val) in the cytosol. L-Valine:tRNAVal ligase (AMP-forming) (EC 6.1.1.9), no gene assigned.
- ATP + L-Aspartate + H+ + tRNA(Asp) → PPi + AMP + L-Aspartyl-tRNA(Asp) in the cytosol. L-Aspartate:tRNA(Asp) ligase (AMP-forming) (EC 6.1.1.12, 6.1.1.23), no gene assigned.